Isoprenoid biosynthesis in Psychroflexus torquis ATCC 700755

Genome GCF_000153485.2 (Bacteroidota); 7 of 18 orthologous groups present.

- GlpA, Glycerol-3-phosphate dehydrogenase (COG0578; EC 1.1.5.3): P700755_RS08340 (WP_015024247.1, 525 aa)
- GpsA, Glycerol-3-phosphate dehydrogenase (COG0240; EC 1.1.1.94): P700755_RS07770 (WP_015024149.1, 335 aa)
- HMG1, Hydroxymethylglutaryl-CoA reductase (COG1257; EC 1.1.1.34): P700755_RS10355 (WP_015024617.1, 436 aa)
- ERG12, Mevalonate kinase (COG1577; EC 2.7.1.36): P700755_RS10350 (WP_015024616.1, 303 aa), P700755_RS11365 (WP_015024816.1, 312 aa)
- MVD1, Mevalonate pyrophosphate decarboxylase (COG3407; EC 4.1.1.33): P700755_RS11360 (WP_015024815.1, 355 aa)
- Idi, Isopentenyldiphosphate isomerase (COG1443; EC 5.3.3.2): P700755_RS03065 (WP_015023293.1, 176 aa)
- IspA, Geranylgeranyl pyrophosphate synthase (COG0142; EC 2.5.1.10): P700755_RS11170 (WP_015024777.1, 324 aa), P700755_RS14315 (WP_015025358.1, 325 aa)
Not found in this genome: DAK1 (COG2376), GldA (COG0371), PksG (COG3425), ERG8 (COG3890), LldD (COG1304), Dxr (COG0743), IspD (COG1211), IspE (COG1947), IspF (COG0245), IspG (COG0821), IspH (COG0761)
